One subsystem of EMBL GEMs Leeuwenhoekiella blandensis MED217, a genome-scale metabolic model of Leeuwenhoekiella blandensis MED217: 4 reactions and 4 genes.
The model file names no subsystems; reactions are grouped by the subsystem or pathway that their identifiers have in BiGG, VMH, KEGG or MetaCyc, so a group may be only a fragment of its pathway.

reaction | equation | compartment | EC | gene rule | PMID
Adenylate kinase (Inorganic triphosphate) | AMP + Inorganic triphosphate <-> ADP + Diphosphate | cytosol | 2.7.4.3 | WP_009779155.1 | -
CMP deaminase | CMP + H+ + H2O -> Ammonium + UMP | cytosol | 3.5.4.12 | MED217_RS16635 | -
CTP synthase  NH3 | ATP + Ammonium + UTP -> ADP + CTP + 2 H+ + Phosphate | cytosol | 6.3.4.2 | MED217_RS14135 | -
5-Methylcytosine aminohydrolase | H+ + H2O + 5-Methylcytosine <-> Ammonium + Thymine | cytosol | 3.5.4.1 | MED217_RS16510 | -

Subsystem: Nucleotide Metabolism